Emiliania huxleyi (Emihu1)
==========================

Carbohydrate-active enzymes of this genome, by CAZy family (JGI protein ids).
Taxonomy ID: 280463
Lineage: cellular organisms; Eukaryota; Haptista; Haptophyta; Prymnesiophyceae; Isochrysidales; Noelaerhabdaceae; Emiliania; Emiliania huxleyi
PMID: 23760476
Glycoside Hydrolases (GH) in 272 proteins; GlycosylTransferases (GT) in 432 proteins; Polysaccharide Lyases (PL) in 5 proteins; Carbohydrate Esterases (CE) in 17 proteins; Auxiliary Activitys (AA) in 14 proteins; Carbohydrate-Binding Modules (CBM) in 51 proteins

GH1
  107040
  74482
  251358
  97353
  122965
  52388
  103655
  241132
  69898
  460392
  439489
  68714
  243099
GH2
  96903
  469299
  466342
  459017
  231619
  199722
  449289
  213049
  120413
  468530
  429006
  447989
  454612
  121847
  208126
  461645
GH3
  235923
  468499
  432641
  457303
  95707
  452503
  461566
  447998
  104185
  195307
  466319
  64404
  458997
  211563
  248116
  456203
  96385
  460458
  220923
  105012
GH5
  242100
  205834
  445914
  216717
  224944
  104152
  249406
  469719
  228124
  217059
  213300
  208759
  103671
  194479
  48674
  233753
  449019
  207530
  111956
  111701
  194789
  225486
  105948
  206660
  439678
  194181
  201944
  246614
  66695
  103819
  202507
  438171
  241574
  96188
  218458
  225483
  109941
  247718
GH7
  448008
  207447
GH10
  246479
  108619
  200096
  228116
GH13
  257719
  78440
GH16
  242428
  439988
  209659
  96579
  252048
  228548
  423149
  230824
  450707
  256381
  123128
  228046
  452459
  203217
GH16+GT48
  448791
GH17
  314118
  195733
  104193
  99134
  198911
GH18
  117626
  417127
  469375
  232936
  428951
  65231
  429900
  214491
  453682
  239848
  357216
GH19
  220947
  353656
  97671
GH20
  446686
  440875
  237396
  77540
  71027
  238482
GH27
  68712
  66472
  77441
  433441
  53809
  105406
  466221
  77352
  205415
  239510
  109526
  47562
GH28
  206773
  202551
  224295
  463346
  199938
GH28+GT96
  461647
GH30
  100848
  450016
  61724
  468032
  251454
  467231
  64183
GH31
  415505
  461465
  465541
  467500
  461217
  112277
  451521
  119618
GH32
  204667
GH33
  95567
  104979
  206165
  449468
GH35
  462451
GH36
  466449
  439480
  249968
GH37
  225554
GH38
  431298
  464437
GH39
  65334
  75189
GH43
  120429
  247464
  237776
  207893
  255997
  455409
  465201
  241253
  98955
  199735
  450854
  204479
  468251
  214703
GH45
  236785
  454955
GH47
  68883
  237799
  455715
  464075
  76998
  237798
  434516
  235221
  64898
  447984
  245655
GH49
  241410
GH51
  105091
  203580
GH53
  101020
GH54
  438815
GH55
  110785
GH63
  198328
GH78
  121734
  100487
GH79
  206166
  194815
  464749
  52085
GH81
  245898
  108376
GH85
  124380
  465960
GH92
  216737
GH99
  210275
GH110
  215403
GH116
  467817
GH125
  124804
  252907
  193880
GH128
  105277
  97941
GH130
  250129
  206771
GH141
  465073
  457020
GH142
  455491
GH146
  104304
  468168
  422058
  238244
GH188
  446512
GHnc
  457782
  226167
  230199
  213816
  239930
  254512
  231973
  449088
  220331
  234719
  235877
  448238
  203982
  454738
  97291
  101082
  121243
  241996
  112628
  206882
  73202
GHnc+CBMnc
  449810
GT1
  236053
  106145
  252162
  209124
  435714
  193935
  441290
  439593
  232717
  233893
  98252
  249012
  205491
  54108
  209224
  96836
  201082
  94909
  69877
  115931
  226129
  246562
  227339
  224168
  54107
  116885
  316977
GT2
  448133
  257440
  228245
  454141
  123131
  225343
  121233
  125388
  452714
  452275
  105756
  205367
  461963
  215075
  205133
  119967
  251102
  459949
  45021
  256892
  99698
  450195
  222989
  227953
  443866
  195979
  461437
  207456
  447521
  217596
  219899
  102210
  96395
  244582
GT4
  213159
  228113
  453786
  97678
  452862
  448891
  459110
  213744
  225608
  465365
  453232
  470615
  195923
  460159
  103357
  202151
  450463
  443881
  210015
  223825
  252157
  99385
GT5
  439157
  255459
GT7
  197820
  197985
GT8
  349363
  106165
  111968
  198468
  221729
  203769
  252500
  238329
  96850
  104837
  109551
  197561
  97003
  228183
  243641
  212500
  110612
  220449
GT8+GT31
  246386
  108928
  110169
GT8+GT8
  463115
GT8+GTnc
  100633
GT12+GT31
  117004
  206392
GT13
  452664
  451362
  109270
  252190
  460566
GT14
  222248
GT19
  423697
  469667
  464568
  356180
GT20
  450110
  427087
  469199
  465664
  40729
  457005
  450438
  439656
GT21
  436316
GT22
  454648
  448702
GT23
  106528
  224520
GT24
  72380
  457558
  452311
GT25
  456061
  230761
  232031
GT27
  365849
  432999
GT28
  470522
  73870
  414703
  467938
GT29
  251202
  114099
  214079
  206969
GT31
  215576
  114706
  313923
  308146
  100082
  195725
  196600
  105429
  104937
  219155
  243705
  118740
  221381
  239094
  349086
GT32
  198749
  227827
  111073
  198768
  111699
  222608
  209204
  235775
  471622
  433823
  467350
  420450
  235850
  97104
  105556
  197740
  449554
  227592
GT32+GH16
  243984
GT34
  109378
  197928
GT39
  454183
  222774
GT40
  202327
GT41
  227396
  119393
  200108
  466456
  116663
  216824
GT43
  194408
GT47
  232363
  227792
  449171
  233617
  205694
  214924
  235636
  211179
  458556
  253585
  449356
  231447
  119255
  111194
  106988
  203929
  433586
  462116
  205092
  217147
  223052
  224298
  204071
  468087
GT47+GT49
  95586
GT48
  448185
GT49
  97410
  225640
  455506
  233581
  95977
GT49+GT49+PL14
  228252
GT49+GT49+PLnc
  467068
GT57
  43987
  466572
GT58
  426313
  459863
GT59
  209748
GT60
  122725
  453190
  203948
  99991
GT61
  209419
GT64
  79643
  74009
  54630
  358168
  443743
GT66
  469383
  249590
  69525
  50455
  452884
  468597
GT77
  199273
  117868
  77405
  439187
  469365
  465597
  53580
  217359
  459022
  232481
  450719
  462719
  250664
  63911
  120269
  116858
  200068
  213074
  206928
  217455
  449677
  117787
  238320
  112779
GT77+GT77
  214831
GT90
  79465
  227650
GT95
  449118
  73679
  467585
  453938
  109293
  457131
  53548
  453940
  69669
  68811
  214829
  434753
  432679
  216615
  369193
  460743
  123555
  429171
GT96
  462213
  233789
  222225
  450587
  451403
  435213
GT105
  212473
  470628
  115372
GT117
  448546
GT139
  99828
  244523
GTnc
  435040
  228334
  244793
  211465
  450577
  442514
  210708
  470494
  107781
  252100
  451228
  98204
  229870
  203278
  205179
  95080
  227604
  236638
  251201
  202508
  106729
  457461
  453963
  193810
  231720
  232500
  106105
  110856
  106270
  205741
  104031
  111592
  198980
  214170
  197105
  465958
  226629
  118804
  235251
  219719
  357584
  245446
  117142
  220462
  110576
  207083
  228523
  111371
  238877
  213543
  451894
  197470
  441009
  460940
  199814
  199738
  113818
  210127
  245208
  364336
  207479
  255707
  200075
  116426
  229339
  249731
  97497
  201838
  108490
  195122
  435223
  98774
  114143
  224916
  454082
  450003
  223228
  102588
  217319
  121748
  114993
  311205
  456754
  468759
  212119
  217003
  206181
  456488
  243671
  225479
  202613
  247052
  213945
  241026
  468235
  205723
  115429
  457496
  103327
  225873
  452772
  231703
  249850
  203804
  241005
  251058
  237278
  202783
  102768
  460057
  434999
GTnc+GTnc
  235604
  114347
PL7
  124241
PL7+CBM47
  256979
PL42
  194123
CE2
  217163
CE4
  194677
CE11
  55393
CE13
  104573
  61541
CE20
  234288
  197111
  460424
  104986
  353684
  437682
  450125
CEnc
  358570
  238572
  459335
CEnc+CE20
  194410
AA1
  447728
AA3
  195271
  463443
  441720
  426209
  77319
  249893
AA15
  124704
  463778
  421565
  452165
  106246
AA15+GH18
  415154
  225160
CBM1
  464128
  236834
  237928
  447941
CBM1+CBM1
  102755
  49130
  49904
CBM18
  467147
CBM20+GT20
  454257
  465622
CBM42
  431720
CBM47
  453472
  241153
  248890
  119531
  257004
  240384
  125307
  257917
  260002
  101278
  359671
  351817
  255892
  257661
  223560
  125096
  259046
CBM47+CBM47
  98747
  101734
  125481
  245984
  254423
  253653
  470312
  314592
  202104
  216365
  236068
  255273
  433316
CBM47+CBM47+CBM47
  97481
CBM47+CBM47+CBM47+CBM47+CBM47
  122816
CBM48
  357467
  432923
  471170
CBM48+GH13
  471184
  206956
CBMnc
  460568